Organism: Citrobacter koseri ATCC BAA-895. Proteins placed by automatic annotation (unreviewed entries).

Sub-pathway: (S)-tetrahydrodipicolinate from L-aspartate
Step 1 of 4: aspartate kinase (EC 2.7.2.4). Genes: CKO_03894 (A8ANA7)
  L-aspartate + ATP = 4-phospho-L-aspartate + ADP [RHEA:23776]
Step 1 of 4: aspartate kinase (EC 2.7.2.4); homoserine dehydrogenase (EC 1.1.1.3). Genes: CKO_03054 (A8AKY2)
  L-aspartate + ATP = 4-phospho-L-aspartate + ADP [RHEA:23776]
  L-homoserine + NAD(+) = L-aspartate 4-semialdehyde + NADH + H(+) [RHEA:15757]
  L-homoserine + NADP(+) = L-aspartate 4-semialdehyde + NADPH + H(+) [RHEA:15761]
Step 1 of 4: aspartate kinase (EC 2.7.2.4); homoserine dehydrogenase (EC 1.1.1.3). Genes: CKO_03385 (A8ALV5)
  L-aspartate + ATP = 4-phospho-L-aspartate + ADP [RHEA:23776]
  L-homoserine + NADP(+) = L-aspartate 4-semialdehyde + NADPH + H(+) [RHEA:15761]
  L-homoserine + NAD(+) = L-aspartate 4-semialdehyde + NADH + H(+) [RHEA:15757]
Step 2 of 4: aspartate-semialdehyde dehydrogenase (EC 1.2.1.11). Genes: asd (CKO_04853, A8AQY4)
  L-aspartate 4-semialdehyde + phosphate + NADP(+) = 4-phospho-L-aspartate + NADPH + H(+) [RHEA:24284]
Step 3 of 4: 4-hydroxy-tetrahydrodipicolinate synthase (EC 4.3.3.7). Genes: dapA (CKO_00309, A8ADA9)
  L-aspartate 4-semialdehyde + pyruvate = (2S,4S)-4-hydroxy-2,3,4,5-tetrahydrodipicolinate + H2O + H(+) [RHEA:34171]

Sub-pathway: LL-2,6-diaminopimelate from (S)-tetrahydrodipicolinate (succinylase route)
Step 2 of 3: succinyldiaminopimelate transaminase (EC 2.6.1.17); acetylornithine transaminase (EC 2.6.1.11). Genes: argD (CKO_04780, A8AQR2)
  N-succinyl-(2S,6S)-2,6-diaminopimelate + 2-oxoglutarate = (S)-2-succinylamino-6-oxoheptanedioate + L-glutamate [RHEA:11960]
  N(2)-acetyl-L-ornithine + 2-oxoglutarate = N-acetyl-L-glutamate 5-semialdehyde + L-glutamate [RHEA:18049]

Sub-pathway: DL-2,6-diaminopimelate from LL-2,6-diaminopimelate
Step 1 of 1: diaminopimelate epimerase (EC 5.1.1.7). Genes: dapF (CKO_00151, A8ACV7)
  (2S,6S)-2,6-diaminopimelate = meso-2,6-diaminopimelate [RHEA:15393]

Sub-pathway: L-lysine from DL-2,6-diaminopimelate
Step 1 of 1: diaminopimelate decarboxylase (EC 4.1.1.20). Genes: lysA (CKO_04214, A8AP60)
  meso-2,6-diaminopimelate + H(+) = L-lysine + CO2 [RHEA:15101]

Pathway: L-lysine biosynthesis via DAP pathway (amino-acid biosynthesis) in Citrobacter koseri ATCC BAA-895.
